Organism: Oryza sativa Kitaake
Source: MapMan bin assignment (PLAZA 5.0)

Protein (3):
OsKitaake01g258300, OsKitaake04g091900, OsKitaake05g221900

Protein (3):
OsKitaake03g255400, OsKitaake03g265000, OsKitaake01g472100

MapMan bin: Cell cycle organisation > organellar DNA replication > single-stranded DNA (ssDNA) maintenance
Identifier: 13.5.5
Parent bin: Cell cycle organisation > organellar DNA replication
Child terms with annotated genes: Cell cycle organisation > organellar DNA replication > single-stranded DNA (ssDNA) maintenance > ssDNA-binding protein (SSB) (3); Cell cycle organisation > organellar DNA replication > single-stranded DNA (ssDNA) maintenance > ssDNA-binding protein (OSB) (3)
